# Pantothenate and CoA biosynthesis - Mangrovibacter phragmitis
KEGG pathway mphg00770
Organism: Mangrovibacter phragmitis (Prokaryotes > Bacteria > Enterobacteria > Mangrovibacter)
The steps and any description are KEGG's general ones. This genome's genes are matched to them by orthology.
Class: Metabolism > Metabolism of cofactors and vitamins

## Pantothenate biosynthesis, valine/L-aspartate => pantothenate (module M00119, complete in this genome)
1. L-Valine <=> 3-Methyl-2-oxobutanoic acid. L-Valine + 2-Oxoglutarate <=> 3-Methyl-2-oxobutanoic acid + L-Glutamate (R01214, EC 2.6.1.42). Catalysed by branched-chain amino acid aminotransferase: ilvE (MPHASIOC01_005271).
2. 3-Methyl-2-oxobutanoic acid => 2-Dehydropantoate. 5,10-Methylenetetrahydrofolate + 3-Methyl-2-oxobutanoic acid + H2O <=> Tetrahydrofolate + 2-Dehydropantoate (R01226, EC 2.1.2.11). Catalysed by 3-methyl-2-oxobutanoate hydroxymethyltransferase: panB (MPHASIOC01_004474).
3. 2-Dehydropantoate <=> (R)-Pantoate. (R)-Pantoate + NADP+ <=> 2-Dehydropantoate + NADPH + H+ (R02472, EC 1.1.1.169). Catalysed by 2-dehydropantoate 2-reductase: MPHASIOC01_001693, panE (MPHASIOC01_002119), panE (MPHASIOC01_004185), MPHASIOC01_004342.
4. New starting compound: L-Aspartate => beta-Alanine. L-Aspartate <=> beta-Alanine + CO2 (R00489, EC 4.1.1.11). Catalysed by aspartate 1-decarboxylase: panD (MPHASIOC01_004476).
5. (R)-Pantoate + beta-Alanine => Pantothenate. ATP + (R)-Pantoate + beta-Alanine <=> AMP + Diphosphate + Pantothenate (R02473, EC 6.3.2.1). Catalysed by pantoate--beta-alanine ligase: panC (MPHASIOC01_004475).

## Coenzyme A biosynthesis, pantothenate => CoA (module M00120, complete in this genome)
1. Pantothenate => D-4'-Phosphopantothenate. ATP + Pantothenate <=> ADP + D-4'-Phosphopantothenate (R03018, EC 2.7.1.33). Catalysed by type I pantothenate kinase: coaA (MPHASIOC01_005192).
2. D-4'-Phosphopantothenate => (R)-4'-Phosphopantothenoyl-L-cysteine. CTP + D-4'-Phosphopantothenate + L-Cysteine <=> CMP + Diphosphate + (R)-4'-Phosphopantothenoyl-L-cysteine (R04231, EC 6.3.2.5). Catalysed by phosphopantothenoylcysteine decarboxylase / phosphopantothenate---cysteine ligase: coaBC (MPHASIOC01_005398).
3. (R)-4'-Phosphopantothenoyl-L-cysteine => Pantetheine 4'-phosphate. (R)-4'-Phosphopantothenoyl-L-cysteine <=> Pantetheine 4'-phosphate + CO2 (R03269, EC 4.1.1.36). Catalysed by phosphopantothenoylcysteine decarboxylase / phosphopantothenate---cysteine ligase: coaBC.
4. Pantetheine 4'-phosphate <=> Dephospho-CoA. ATP + Pantetheine 4'-phosphate <=> Diphosphate + Dephospho-CoA (R03035, EC 2.7.7.3). Catalysed by pantetheine-phosphate adenylyltransferase: coaD (MPHASIOC01_005393).
5. Dephospho-CoA => CoA. ATP + Dephospho-CoA <=> ADP + CoA (R00130, EC 2.7.1.24). Catalysed by dephospho-CoA kinase: coaE (MPHASIOC01_004504).

## Pyrimidine degradation, uracil => beta-alanine, thymine => 3-aminoisobutanoate (module M00046, complete in this genome)
1. Uracil <=> 5,6-Dihydrouracil. 5,6-Dihydrouracil + NAD+ <=> Uracil + NADH + H+ (R00977, EC 1.3.1.1). Catalysed by dihydropyrimidine dehydrogenase (NAD+) subunit PreT: MPHASIOC01_003135; dihydropyrimidine dehydrogenase (NAD+) subunit PreA: preA (MPHASIOC01_003134).
2. 5,6-Dihydrouracil => 3-Ureidopropionate. 5,6-Dihydrouracil + H2O <=> 3-Ureidopropionate (R02269, EC 3.5.2.2). Catalysed by dihydropyrimidinase: hydA (MPHASIOC01_003133).
3. 3-Ureidopropionate => beta-Alanine. 3-Ureidopropionate + H2O <=> beta-Alanine + CO2 + Ammonia (R00905, EC 3.5.1.6). Catalysed by beta-ureidopropionase / N-carbamoyl-L-amino-acid hydrolase: MPHASIOC01_003132.
4. New starting compound: Thymine => (R)-5,6-Dihydrothymine. (R)-5,6-Dihydrothymine + NAD+ <=> Thymine + NADH + H+ (R11026, EC 1.3.1.1). Catalysed by dihydropyrimidine dehydrogenase (NAD+) subunit PreT: MPHASIOC01_003135; dihydropyrimidine dehydrogenase (NAD+) subunit PreA: preA.
5. (R)-5,6-Dihydrothymine => (R)-3-Ureidoisobutyrate. (R)-5,6-Dihydrothymine + H2O <=> (R)-3-Ureidoisobutyrate (R03055, EC 3.5.2.2). Catalysed by dihydropyrimidinase: hydA.
6. (R)-3-Ureidoisobutyrate => (R)-3-Amino-2-methylpropanoate. (R)-3-Ureidoisobutyrate + H2O <=> (R)-3-Amino-2-methylpropanoate + CO2 + Ammonia (R04666, EC 3.5.1.6). Catalysed by beta-ureidopropionase / N-carbamoyl-L-amino-acid hydrolase: MPHASIOC01_003132.

## Further reactions
  Pantetheine 4'-phosphate <=> Dephospho-CoA. Dephospho-CoA + H2O <=> Pantetheine 4'-phosphate + AMP (R03036, EC 3.6.1.9). Catalysed by nucleoside triphosphate diphosphatase: mazG (MPHASIOC01_003198).
  CoA + Apo-[acyl-carrier protein] => Acyl-carrier protein + Adenosine 3',5'-bisphosphate. CoA + Apo-[acyl-carrier protein] <=> Adenosine 3',5'-bisphosphate + Acyl-carrier protein (R01625, EC 2.7.8.7). Catalysed by holo-[acyl-carrier protein] synthase: acpS (MPHASIOC01_002847).
  Acyl-carrier protein => Pantetheine 4'-phosphate + Apo-[acyl-carrier protein]. Acyl-carrier protein + H2O <=> Pantetheine 4'-phosphate + Apo-[acyl-carrier protein] (R01623, EC 3.1.4.14). Catalysed by acyl carrier protein phosphodiesterase: acpH (MPHASIOC01_002718).
  Pyruvate => (S)-2-Acetolactate. (S)-2-Acetolactate + CO2 <=> 2 Pyruvate (R00226, EC 2.2.1.6). Catalysed by acetolactate synthase I/II/III large subunit: ilvB (MPHASIOC01_000191), alsS (MPHASIOC01_003148), ilvI (MPHASIOC01_004527), ilvG (MPHASIOC01_005273); acetolactate synthase I/III small subunit: ilvN (MPHASIOC01_000192), ilvN (MPHASIOC01_004526); acetolactate synthase II small subunit: ilvM (MPHASIOC01_005272).
  (S)-2-Acetolactate => (R)-2,3-Dihydroxy-3-methylbutanoate. (R)-2,3-Dihydroxy-3-methylbutanoate + NADP+ <=> (S)-2-Acetolactate + NADPH + H+ (R04439, EC 1.1.1.86). Catalysed by ketol-acid reductoisomerase: ilvC (MPHASIOC01_005267).
  (R)-2,3-Dihydroxy-3-methylbutanoate => 3-Methyl-2-oxobutanoic acid. (R)-2,3-Dihydroxy-3-methylbutanoate <=> 3-Methyl-2-oxobutanoic acid + H2O (R04441, EC 4.2.1.9). Catalysed by dihydroxy-acid dehydratase: ilvD (MPHASIOC01_005270).
  Pantetheine => Pantetheine 4'-phosphate. ATP + Pantetheine <=> ADP + Pantetheine 4'-phosphate (R02971, EC 2.7.1.33). Catalysed by type I pantothenate kinase: coaA.
  N-((R)-Pantothenoyl)-L-cysteine => (R)-4'-Phosphopantothenoyl-L-cysteine. ATP + N-((R)-Pantothenoyl)-L-cysteine <=> ADP + (R)-4'-Phosphopantothenoyl-L-cysteine (R04391, EC 2.7.1.33). Catalysed by type I pantothenate kinase: coaA.

## Modules complete in this genome
  Valine/isoleucine biosynthesis, pyruvate => valine / 2-oxobutanoate => isoleucine (M00019)
  Pyrimidine degradation, uracil => beta-alanine, thymine => 3-aminoisobutanoate (M00046)
  Pantothenate biosynthesis, valine/L-aspartate => pantothenate (M00119)
  Coenzyme A biosynthesis, pantothenate => CoA (M00120)
